IMP biosynthesis via salvage pathway in Microcaecilia unicolor

Class: Purine metabolism. Proteins placed by automatic annotation (unreviewed entries).

Sub-pathway: IMP from AMP
Step 1 of 1: AMP deaminase (EC 3.5.4.6). Genes: LOC115459096 (A0A6P7WNP6), AMPD3 (A0A6P7XXC7), AMPD2 (A0A6P7ZF05), LOC115482003 (A0A6P7ZVT4)
  AMP + H2O + H(+) = IMP + NH4(+) [RHEA:14777]

Sub-pathway: IMP from hypoxanthine
Step 1 of 1: hypoxanthine phosphoribosyltransferase (EC 2.4.2.8). Genes: PRTFDC1 (A0A6P7XWS9)
  IMP + diphosphate = hypoxanthine + 5-phospho-alpha-D-ribose 1-diphosphate [RHEA:17973]
Step 1 of 1: hypoxanthine phosphoribosyltransferase (EC 2.4.2.8). Genes: HPRT1 (A0A6P7YR84)
  GMP + diphosphate = guanine + 5-phospho-alpha-D-ribose 1-diphosphate [RHEA:25424]
  IMP + diphosphate = hypoxanthine + 5-phospho-alpha-D-ribose 1-diphosphate [RHEA:17973]

Not placed at a step:
Other members. Genes: LOC115482077 (A0A6P7ZTS1)
